NAD(+) biosynthesis in Keratinibaculum paraultunense

Class: Cofactor biosynthesis. Proteins placed by automatic annotation (unreviewed entries).

Sub-pathway: nicotinate D-ribonucleotide from nicotinate
Step 1 of 1: nicotinate phosphoribosyltransferase (EC 6.3.4.21). Genes: EDD65_10757 (A0A4R3KUZ0)
  5-phospho-alpha-D-ribose 1-diphosphate + nicotinate + ATP + H2O = nicotinate beta-D-ribonucleotide + ADP + phosphate + diphosphate [RHEA:36163]

Sub-pathway: nicotinate D-ribonucleotide from quinolinate
Step 1 of 1: nicotinate-nucleotide diphosphorylase (carboxylating) (EC 2.4.2.19). Genes: EDD65_101109 (A0A4R3L2R9)
  nicotinate beta-D-ribonucleotide + CO2 + diphosphate = quinolinate + 5-phospho-alpha-D-ribose 1-diphosphate + 2 H(+) [RHEA:12733]

Sub-pathway: deamido-NAD(+) from nicotinate D-ribonucleotide
Step 1 of 1: nicotinate-nucleotide adenylyltransferase (EC 2.7.7.18). Genes: nadD (EDD65_10281, A0A4R3L382)
  nicotinate beta-D-ribonucleotide + ATP + H(+) = deamido-NAD(+) + diphosphate [RHEA:22860]

Sub-pathway: NAD(+) from deamido-NAD(+) (ammonia route)
Step 1 of 1: NAD(+) synthase (EC 6.3.1.5). Genes: nadE (EDD65_102169, A0A4R3L0Y8), nadE (EDD65_101126, A0A4R3L1N8)
  deamido-NAD(+) + NH4(+) + ATP = AMP + diphosphate + NAD(+) + H(+) [RHEA:21188]

Not placed at a step:
Other members. Genes: EDD65_101108 (A0A4R3KZ71)
